Cell wall organisation > hemicellulose > xylan
Ananas comosus, MapMan bin assignment (PLAZA 5.0)

Identifier: 21.2.2
Parent bin: Cell wall organisation > hemicellulose
Child terms with annotated genes: Cell wall organisation > hemicellulose > xylan > biosynthesis (29); Cell wall organisation > hemicellulose > xylan > modification and degradation (19)

Cell wall organisation > hemicellulose > xylan > biosynthesis (29):
Aco001820, Aco002511, Aco004010, Aco006680, Aco011476, Aco011772, Aco012680, Aco012681, Aco014086, Aco019346, Aco020527, Aco021302, Aco021833, Aco027717, Aco030383, LOC109708247, LOC109708665, LOC109709022, LOC109711549, LOC109714935, LOC109716265, LOC109718874, LOC109719914, LOC109721492, LOC109722327,
LOC109724186, LOC109726136, LOC109726152, LOC109726552

Cell wall organisation > hemicellulose > xylan > modification and degradation (19):
- Aco018689
- Aco006794
- Aco013685
- Aco000560
- LOC109724441 (protein REDUCED WALL ACETYLATION 1-like)
- LOC109723755 (protein trichome birefringence-like 3)
- LOC109713503 (uncharacterized LOC109713503)
- Aco012477
- Aco002575
- LOC109723712 (protein ESKIMO 1)
- LOC109706689 (uncharacterized LOC109706689)
- Aco004498
- Aco012495
- Aco006766
- Aco001599
- Aco025366
- LOC109728232 (protein trichome birefringence-like 28)
- Aco013689
- Aco001801
